MapMan bin: Protein modification > cysteine disulfide formation > endoplasmic reticulum > protein disulfide isomerase (PDI-M)
Species: Petunia axillaris
Database: MapMan bin assignment (PLAZA 5.0)
Identifier: 18.12.1.2
Parent bin: Protein modification > cysteine disulfide formation > endoplasmic reticulum

Genes assigned to this bin (1):
- Peaxi162Scf01333g00016
